Non-homologous end-joining - Brevundimonas intermedia
KEGG pathway bir03450
Organism: Brevundimonas intermedia (Prokaryotes > Bacteria > Alphaproteobacteria > Brevundimonas)
The steps and any description are KEGG's general ones. This genome's genes are matched to them by orthology.
Only part of this genome's gene assignments is listed here.
Class: Genetic Information Processing > Replication and repair

[Genes]
- ligD (ACETKC_14500): bifunctional non-homologous end joining protein LigD [K01971; EC 6.5.1.1]
